Organism: Aspergillus calidoustus. Proteins placed by automatic annotation (unreviewed entries).

Sub-pathway: alpha-D-mannose 1-phosphate from D-fructose 6-phosphate
Step 1 of 2: mannose-6-phosphate isomerase (EC 5.3.1.8). Genes: ASPCAL06682 (A0A0U5C9B8), ASPCAL13847 (A0A0U5GHQ8)
  D-mannose 6-phosphate = D-fructose 6-phosphate [RHEA:12356]
Step 2 of 2: phosphomannomutase (EC 5.4.2.8). Genes: ASPCAL08194 (A0A0U5GS30)
  alpha-D-mannose 1-phosphate = D-mannose 6-phosphate [RHEA:11140]

Sub-pathway: GDP-alpha-D-mannose from alpha-D-mannose 1-phosphate (GTP route)
Step 1 of 1: mannose-1-phosphate guanylyltransferase (EC 2.7.7.13). Genes: ASPCAL01923 (A0A0U5CLU2)
  alpha-D-mannose 1-phosphate + GTP + H(+) = GDP-alpha-D-mannose + diphosphate [RHEA:15229]

Pathway: GDP-alpha-D-mannose biosynthesis (nucleotide-sugar biosynthesis) in Aspergillus calidoustus.
